EMBL GEMs Clostridium kluyveri DSM 555, a genome-scale metabolic model of Clostridium kluyveri DSM 555: subsystems with one or two reactions
The model file names no subsystems; reactions are grouped by the subsystem or pathway that their identifiers have in BiGG, VMH, KEGG or MetaCyc, so a group may be only a fragment of its pathway.

Aromatic Compounds Degradation, B Ketoadipate pathway
1. 3-oxoadipate CoA-transferase, EC 2.8.3.6
   Succinyl-CoA + 3-Oxoadipate -> 3-Oxoadipyl-CoA + Succinate  (cytosol)

Benzoate degradation
1. 3-oxoadipyl-CoA thiolase, EC 2.3.1.174
   CoA + 3-Oxoadipyl-CoA -> Acetyl-CoA + Succinyl-CoA  (cytosol)
   Genes: WP_012104015.1

Butanoate metabolism
1. 4-hydroxybutanoyl-CoA dehydratase
   4-Hydroxybutanoyl-CoA -> H2O + Vinylacetyl-CoA  (cytosol)
   Genes: WP_012103363.1
2. HCO3 equilibration reaction, EC 4.2.1.1
   CO2 + H2O <-> H+ + Bicarbonate  (cytosol)
   Genes: WP_011989103.1 (can also be spontaneous)

Lipids
1. Acetyl CoA C acyltransferase  decanoyl CoA, EC 2.3.1.16
   Acetyl-CoA + Decanoyl CoA <-> 3-Oxododecanoyl-CoA + CoA  (cytosol)
2. Acyl CoA dehydrogenase  decanoyl CoA, EC 1.1.1, 1.3.99.3
   NAD+ + Decanoyl CoA <-> Trans-Dec-2-enoyl-CoA + H+ + NADH  (cytosol)
   Genes: WP_011989024.1 or WP_011989202.1

Aminosugars metabolism
1. Phosphoacetylglucosamine mutase, EC 5.4.2.3
   N-Acetyl-D-glucosamine 6-phosphate <-> N-Acetyl-D-glucosamine 1-phosphate  (cytosol)

Thiamine metabolism
1. 4 amino 5 hydroxymethyl 2 methylpyrimidine synthetase
   5-amino-1-(5-phospho-D-ribosyl)imidazole + 2 H+ -> 4-Amino-5-hydroxymethyl-2-methylpyrimidine + Glycolaldehyde + Phosphate  (cytosol)
   Genes: WP_012102171.1
2. Thiaminase, EC 3.5.99.2
   H2O + Thiamin -> 4-Amino-5-hydroxymethyl-2-methylpyrimidine + 4-Methyl-5-(2-hydroxyethyl)-thiazole + H+  (cytosol)

IMP Biosynthesis
1. Phosphoribosylaminoimidazole carboxylase, EC 4.1.1.21
   5-amino-1-(5-phospho-D-ribosyl)imidazole + CO2 <-> 5-amino-1-(5-phospho-D-ribosyl)imidazole-4-carboxylate + H+  (cytosol)
   Genes: WP_012103031.1

Redox Metabolism
1. Aldehyde dehydrogenase  formaldehyde  NAD, EC 1.2.1.46
   Formaldehyde + H2O + NAD+ -> Formate + 2 H+ + NADH  (cytosol)
   Genes: WP_012102549.1

Purine metabolism
1. Allantoin transport in via proton symport
   Allantoin [extracellular space] + H+ [extracellular space] <-> Allantoin [cytosol] + H+ [cytosol]
   Genes: WP_012102747.1
2. Nucleoside diphosphate kinase  ATPIDP, EC 2.7.4.6
   ATP + IDP -> ADP + ITP  (cytosol)
   Genes: WP_012102020.1

Phenylalanine, tyrosine and tryptophan biosynthesis
1. Anthranilate synthase 2, EC 4.1.3.27
   Chorismate + Ammonium -> Anthranilate + H+ + H2O + Pyruvate  (cytosol)
   Genes: WP_012101661.1 and WP_012101662.1

Alanine, aspartate and glutamate metabolism
1. Aspartate 4-decarboxylase, EC 4.1.1.12
   L-Aspartate + H+ -> L-Alanine + CO2  (cytosol)
   Genes: WP_011989267.1
2. Serine-pyruvate aminotransferase, EC 2.6.1.51
   Pyruvate + L-Serine <-> L-Alanine + Hydroxypyruvate  (cytosol)
   Genes: WP_012104121.1

Coenzymes and prosthetic groups
1. Biotin synthase, EC 2.8.1.6
   Dethiobiotin + 2 Sulfur -> Biotin + H+ + Hydrogen sulfide  (cytosol)
   Genes: WP_012102092.1

Cellulose Metabolism
1. Cellobiose phosphorylase, EC 2.4.1.20
   Phosphate + Cellobiose <-> D-Glucose 1-phosphate + D-Glucose  (cytosol)
   Genes: WP_041700767.1

cyanophycin metabolism
1. Cyanophycinase
   2 H2O + Cyanophycin (multi-Larginyl-poli [L--aspartic acid]) polimer (n+2) -> L-Arginine + L-Aspartate + Cyanophycin (multi-Larginyl-poli [L--aspartic acid]) polimer (n)  (cytosol)
   Genes: WP_012621020.1
2. Cyanophycin sinthetase
   L-Arginine + L-Aspartate + 2 ATP + Cyanophycin (multi-Larginyl-poli [L--aspartic acid]) polimer (n) -> 2 ADP + 2 H+ + 2 Phosphate + Cyanophycin (multi-Larginyl-poli [L--aspartic acid]) polimer (n+2)  (cytosol)
   Genes: WP_012104044.1

Other Amino Acid Metabolism
1. D amino acid oxidase, EC 1.4.3.3
   D-Alanine + H2O + O2 -> Hydrogen peroxide + Ammonium + Pyruvate  (cytosol)
   Genes: WP_012102394.1

Riboflavin metabolism
1. GTP cyclohydrolase II
   GTP + 3 H2O -> Formate + 2 H+ + Diphosphate + 2 5 Diamino 6 hydroxy 4 5 phosphoribosylamino pyrimidine  (cytosol)
   Genes: WP_012102506.1
2. Diaminohydroxyphosphoribosylaminopyrimidine deaminase
   H+ + H2O + 2 5 Diamino 6 hydroxy 4 5 phosphoribosylamino pyrimidine -> 5-Amino-6-(5'-phosphoribosylamino)uracil + Ammonium  (cytosol)
   Genes: WP_012102508.1

Pyrimidine catabolism
1. Dihydrouracil dehydrogenase (NADP), EC 1.3.1.2
   5,6-dihydrouracil + NADP+ <-> H+ + NADPH + Uracil  (cytosol)
   Genes: WP_012102744.1

Phosphate and sulfur
1. FMN dependent monooxygenase  hexanesulfonate
   O2 + Flavin mononucleotide reduced + Hexanesulfonate -> FMN + H+ + H2O + Sulfite + Hexanal  (cytosol)
2. FMN dependent monooxygenase  taurine
   O2 + Taurine + Flavin mononucleotide reduced -> FMN + H+ + H2O + Sulfite + Aminoacetaldehyde  (cytosol)

Membrane bioenergetics
1. FMN reductase  NADPH dependent
   FMN + H+ + NADPH -> NADP+ + Flavin mononucleotide reduced  (cytosol)

Putative Transporters
1. D-galactarte transport via proton symport, reversible
   D-Galactarate [extracellular space] + H+ [extracellular space] <-> D-Galactarate [cytosol] + H+ [cytosol]
   Genes: WP_012101386.1
2. D-glucarate transport via proton symport, reversible
   D-Glucarate [extracellular space] + H+ [extracellular space] <-> D-Glucarate [cytosol] + H+ [cytosol]
   Genes: WP_012101386.1

Glycine, serine and threonine metabolism
1. Glycine-cleavage complex, EC 1.4.4.2
   Glycine + H+ + Lipoylprotein -> CO2 + S Aminomethyldihydrolipoylprotein  (cytosol)
   Genes: WP_012102166.1 and WP_012102167.1 and WP_012102168.1 and WP_012102610.1

One carbon pool by folate
1. Glycine cleavage complex, EC 2.1.2.10
   5,6,7,8-Tetrahydrofolate + S Aminomethyldihydrolipoylprotein -> 5,10-Methylenetetrahydrofolate + Ammonium + Dihydrolipolprotein  (cytosol)
   Genes: WP_012102169.1

Galactose metabolism
1. Beta-glucuronidase (tryptophanyl)
   H2O + Tryptophanyl-beta-D-glucuronide -> D-Glucuronate + H+ + L-Tryptophan  (cytosol)
2. Glucuronosyltransferase (tryptophanyl)
   L-Tryptophan + UDP-D-glucuronate <-> UDP + Tryptophanyl-beta-D-glucuronide  (cytosol)

Glycerolipid metabolism
1. D-Glyceraldehyde dehydrogenase, EC 1.2.1.3
   D-Glyceraldehyde + H2O + NAD+ -> (R)-Glycerate + 2 H+ + NADH  (cytosol)
   Genes: WP_012102549.1

Nitrite metabolism
1. Hydroxylamine reductase, EC 1.7.99.1
   2 H+ + NADH + Hydroxylamine -> H2O + NAD+ + Ammonium  (cytosol)
   Genes: WP_012101315.1 or WP_012102788.1

Tyrosine metabolism
1. 2-hydroxyhepta-2,4-diene-1,7-dioate isomerase
   2-Hydroxyhepta-2-4-dienedioate <-> 2-Oxohept-3-ene-1,7-dioate  (cytosol)
   Genes: WP_012102723.1
2. 2-oxo-hept-3-ene-1,7-dioate hydratase, EC 4.2.1.-
   H2O + 2-Oxohept-3-ene-1,7-dioate -> 2,4-Dihydroxyhept-2-enedioate  (cytosol)

Starch and sucrose metabolism
1. Alpha glucosidase, EC 3.2.1.20
   H2O + Maltose -> 2 D-Glucose  (cytosol)
   Genes: WP_012101993.1

Fructose and mannose metabolism
1. Mannose 1 phosphate guanylyltransferase, EC 2.7.7.13
   GTP + H+ + D-Mannose 1-phosphate -> GDP-D-mannose + Diphosphate  (cytosol)
   Genes: WP_012101367.1 or WP_012102173.1
2. D sorbitol dehydrogenase  D fructose producing, EC 1.1.1.15
   NAD+ + D-Sorbitol -> D-Fructose + H+ + NADH  (cytosol)
   Genes: WP_011989132.1

NAD Metabolism
1. Nicotinate-mononucleotide adenylyltransferase, EC 6.3.5.1
   ATP + Deamino-NAD+ + L-Glutamine + H2O -> AMP + L-Glutamate + H+ + NAD+ + Diphosphate  (cytosol)
   Genes: WP_012101364.1
2. Purine nucleoside phosphorylase, EC 2.4.2.1
   Phosphate + N Ribosylnicotinamide C11H15N2O5 <-> H+ + Nicotinamide + Alpha-D-Ribose 1-phosphate  (cytosol)
   Genes: WP_012102003.1

Nicotinate and nicotinamide metabolism
1. NAPRTase, EC 2.4.2.11
   H+ + Nicotinate + 5-Phospho-alpha-D-ribose 1-diphosphate -> Nicotinate D-ribonucleotide + Diphosphate  (cytosol)
   Genes: WP_012101859.1

Biomass and maintenance functions
1. Nucleoside-triphosphatase (ATP), EC 3.6.4.9
   ATP + H2O -> ADP + H+ + Phosphate  (cytosol)
   Genes: WP_011988762.1 or WP_012101282.1 or WP_012101765.1
2. ATP maintenance requirement, EC 3.6.1.15, 3.6.1.3, 3.6.1.5
   ATP + H2O -> ADP + H+ + Phosphate  (cytosol)
   Genes: none (spontaneous)

Nitrate Reduction Pathway
1. Nitrite Reductase (hydroxylamine forming)
   5 H+ + Nitrite + 2 Ferredoxin (reduced form 4:2) -> H2O + 2 Ferredoxin (oxidized form 4:2) + Hydroxylamine  (cytosol)

TCA cycle
1. Pyruvate carboxylase, EC 6.4.1.1
   ATP + Bicarbonate + Pyruvate -> ADP + H+ + Oxaloacetate + Phosphate  (cytosol)
   Genes: WP_012620136.1
2. Pyruvate dehydrogenase (dihydrolipoamide dehydrogenase) reversible, EC 1.8.1.4
   NAD+ + Dihydrolipoamide -> H+ + NADH + Lipoamide  (cytosol)
   Genes: WP_012102610.1

Gluconeogenesis
1. Pyruvate dehydrogenase (lipoamide), EC 1.2.4.1
   H+ + Pyruvate + Lipoamide -> CO2 + S-Acetyldihydrolipoamide  (cytosol)
2. Pyruvate dehydrogenase (dihydrolipoamide) reversible, EC 2.3.1.12
   CoA + S-Acetyldihydrolipoamide <-> Acetyl-CoA + Dihydrolipoamide  (cytosol)

Propanoate metabolism
1. Propionyl-CoA carboxylase, EC 6.4.1.3
   ATP + Bicarbonate + Propanoyl-CoA -> ADP + H+ + (S)-Methylmalonyl-CoA + Phosphate  (cytosol)

Respiration
1. Polyphosphate kinase
   ATP + Diphosphate -> ADP + Inorganic triphosphate  (cytosol)
   Genes: WP_012102594.1

Starch metabolism
1. Pullulane hydrolysis by alpha-1,6 pullulanase and ?
   399 H2O + Pullulan (n=1200 repeat units, alpha-1,4 and alph-1,6 bounds) -> 400 Maltotriose  (extracellular space)
   Genes: WP_012103811.1

Raffinose Metabolism
1. Raffinose hydrolyzing enzyme, EC 3.2.1.26
   H2O + Raffinose -> D-Fructose + Melibiose  (cytosol)
   Genes: WP_011989299.1

Pentose and glucuronate interconversions
1. RBK Dr, EC 2.7.1.16, 2.7.1.47
   ATP + D-Ribulose -> ADP + H+ + D-Ribulose 5-phosphate  (cytosol)

Nucleotides
1. Sulfate adenylyltransferase, EC 2.7.7.4
   ATP + H+ + Sulfate -> Adenosine 5'-phosphosulfate + Diphosphate  (cytosol)
   Genes: WP_012102190.1 and WP_012102191.1

Secondary transporters
1. D sorbitol transport in via proton symport
   H+ [extracellular space] + D-Sorbitol [extracellular space] -> H+ [cytosol] + D-Sorbitol [cytosol]

SUC transport
1. Sucrose transport in via ABC transport
   ATP [cytosol] + H2O [cytosol] + Sucrose [extracellular space] -> ADP [cytosol] + H+ [cytosol] + Phosphate [cytosol] + Sucrose [cytosol]

Sulfur metabolism
1. Sulfite reductase (NADPH2), EC 1.8.1.2
   5 H+ + 3 NADPH + Sulfite -> 3 H2O + Hydrogen sulfide + 3 NADP+  (cytosol)

Glycine, serine, alanine, and threonine metabolism
1. L-allo-Threonine Aldolase, EC 4.1.2.5
   L-Allo-threonine -> Acetaldehyde + Glycine  (cytosol)
   Genes: WP_012103076.1
2. Threonine aldolase, EC 4.1.2.5
   L-Threonine -> Acetaldehyde + Glycine  (cytosol)
   Genes: WP_012103076.1

ATP-driven transport
1. L-threonine transport via ABC system
   ATP [cytosol] + H2O [cytosol] + L-Threonine [extracellular space] -> ADP [cytosol] + H+ [cytosol] + Phosphate [cytosol] + L-Threonine [cytosol]
   Genes: WP_012103081.1 and WP_012103082.1 and WP_012103083.1 and WP_012103084.1 and WP_012103085.1

Tryptophan metabolism
1. Tryptophan transaminase, EC 2.6.1.27
   2-Oxoglutarate + L-Tryptophan <-> L-Glutamate + Indolepyruvate  (cytosol)
   Genes: WP_011989008.1 or WP_012101427.1

Aminosugar metabolism
1. UDP-N-acetyl-D-glucosamine 2-epimerase (Hydrolysis), EC 5.1.3.7
   H2O + UDP-N-acetyl-D-glucosamine -> N-Acetyl-D-mannosamine + H+ + UDP  (cytosol)
   Genes: WP_012103509.1 or WP_012104017.1